Lipoprotein biosynthesis (signal peptide cleavage) in Marinobacter vinifirmus

Class: Protein modification. Proteins placed by automatic annotation (unreviewed entries).

Other members. Genes: lspA (B9Q17_05615, A0A7Z1DSL8), lspA (B9Q17_00940, A0A7Z1DTG7), lspA (B9Q17_08015, A0A7Z1ILG5)
